Proqueforti (Penicillium-GEMs): Glycine, serine and threonine metabolism
Organism: Penicillium roqueforti
4 reactions and 5 genes.
The model file names no subsystems; reactions are grouped by the subsystem or pathway that their identifiers have in BiGG, VMH, KEGG or MetaCyc, so a group may be only a fragment of its pathway.

1. hydroxypyruvate reductase (NADP+) (RXN0-300)
   NADP+ + D-glycerate <-> H+ + NADPH + hydroxypyruvate  (CCO-CYTOSOL)
   Genes: LCP9604111_3555

2. choline monooxygenase (NADP) (RXN-12582)
   choline + NADP+ <-> betaine aldehyde + H+ + NADPH  (CCO-CYTOSOL)
   Genes: LCP9604111_62 or LCP9604111_3264

3. no name ENZRXN-2664 (TRYPSYN-RXN)
   L-serine + (1S,2R)-1-C-(indol-3-yl)glycerol 3-phosphate <-> L-tryptophan + D-glyceraldehyde 3-phosphate + H2O  (CCO-CYTOSOL)
   Genes: trpB

4. no name _4.3.1.17-RXN (4.3.1.17-RXN)
   L-serine -> ammonium + pyruvate  (CCO-CYTOSOL)
   Genes: PROQFM164_S02g000325

Genes: LCP9604111_3555, LCP9604111_62, LCP9604111_3264, trpB, PROQFM164_S02g000325